A KEGG organism pathway
Organism: Microvirga sp. 17 mud 1-3 (Prokaryotes > Bacteria > Alphaproteobacteria > Microvirga)
Projected from a reference pathway through KEGG orthologs, so not all of it need apply to this organism.

Reaction sequence 1:
Step 1: UDP => dUDP. dUDP + Thioredoxin disulfide + H2O <=> Thioredoxin + UDP (R02018, EC 1.17.4.1). Catalysed by ribonucleoside-diphosphate reductase alpha chain: C4E04_06240, C4E04_09005; ribonucleoside-diphosphate reductase beta chain: C4E04_06235.
Step 2: dUDP <=> dUTP. ATP + dUDP <=> ADP + dUTP (R02331, EC 2.7.4.6). Catalysed by nucleoside-diphosphate kinase: C4E04_12510.
Step 3: dUTP => dUMP. dUTP + H2O <=> dUMP + Diphosphate (R02100, EC 3.6.1.23). Catalysed by dUTP diphosphatase: C4E04_01645, C4E04_11805.
Step 4: dUMP => dTMP. dUMP + 5,10-Methylenetetrahydrofolate <=> Dihydrofolate + dTMP (R02101, EC 2.1.1.45). Catalysed by thymidylate synthase: C4E04_05655.
Step 5: dTMP => dTDP. ATP + dTMP <=> ADP + dTDP (R02094, EC 2.7.4.9). Catalysed by dTMP kinase: C4E04_10035.
Step 6: dTDP <=> dTTP. ATP + dTDP <=> ADP + dTTP (R02093, EC 2.7.4.6). Catalysed by nucleoside-diphosphate kinase: C4E04_12510.

Reaction sequence 2:
Step 1: UMP <=> UDP. ATP + UMP <=> ADP + UDP (R00158, EC 2.7.4.22). Catalysed by uridylate kinase: C4E04_09385.
Step 2: UDP <=> UTP. ATP + UDP <=> ADP + UTP (R00156, EC 2.7.4.6). Catalysed by nucleoside-diphosphate kinase: C4E04_12510.
Step 3: UTP => CTP. ATP + UTP + Ammonia <=> ADP + Orthophosphate + CTP (R00571, EC 6.3.4.2). Catalysed by CTP synthase: C4E04_09940. Alternatively: ATP + UTP + L-Glutamine + H2O <=> ADP + Orthophosphate + CTP + L-Glutamate (R00573, EC 6.3.4.2). Catalysed by CTP synthase: C4E04_09940.
Step 4: CTP <=> CDP. ATP + CDP <=> ADP + CTP (R00570, EC 2.7.4.6). Catalysed by nucleoside-diphosphate kinase: C4E04_12510.

Reaction sequence 3:
Step 1: ADP => dADP. dADP + Thioredoxin disulfide + H2O <=> Thioredoxin + ADP (R02017, EC 1.17.4.1). Catalysed by ribonucleoside-diphosphate reductase alpha chain: C4E04_06240, C4E04_09005; ribonucleoside-diphosphate reductase beta chain: C4E04_06235.
Step 2: dADP => dATP. ATP + dADP <=> ADP + dATP (R01137, EC 2.7.4.6). Catalysed by nucleoside-diphosphate kinase: C4E04_12510.
Step 3: New starting compound: GDP => dGDP. dGDP + Thioredoxin disulfide + H2O <=> GDP + Thioredoxin (R02019, EC 1.17.4.1). Catalysed by ribonucleoside-diphosphate reductase alpha chain: C4E04_06240, C4E04_09005; ribonucleoside-diphosphate reductase beta chain: C4E04_06235.
Step 4: dGDP => dGTP. ATP + dGDP <=> ADP + dGTP (R01857, EC 2.7.4.6). Catalysed by nucleoside-diphosphate kinase: C4E04_12510.
Step 5: New starting compound: CDP => dCDP. dCDP + Thioredoxin disulfide + H2O <=> Thioredoxin + CDP (R02024, EC 1.17.4.1). Catalysed by ribonucleoside-diphosphate reductase alpha chain: C4E04_06240, C4E04_09005; ribonucleoside-diphosphate reductase beta chain: C4E04_06235.
Step 6: dCDP <=> dCTP. ATP + dCDP <=> ADP + dCTP (R02326, EC 2.7.4.6). Catalysed by nucleoside-diphosphate kinase: C4E04_12510.
Step 7: New starting compound: UDP => dUDP. Reaction R02018 (C4E04_06240, C4E04_09005, C4E04_06235), as in step 1 of reaction sequence 1.
Step 8: dUDP <=> dUTP. Reaction R02331 (C4E04_12510), as in step 2 of reaction sequence 1.

Reaction sequence 4:
Step 1: L-Glutamine => Carbamoyl phosphate. 2 ATP + L-Glutamine + HCO3- + H2O <=> 2 ADP + Orthophosphate + L-Glutamate + Carbamoyl phosphate (R00575, EC 6.3.5.5). Catalysed by carbamoyl-phosphate synthase large subunit: C4E04_05870; carbamoyl-phosphate synthase small subunit: C4E04_05905.
Step 2: Carbamoyl phosphate => N-Carbamoyl-L-aspartate. Carbamoyl phosphate + L-Aspartate <=> Orthophosphate + N-Carbamoyl-L-aspartate (R01397, EC 2.1.3.2). Catalysed by aspartate carbamoyltransferase catalytic subunit: pyrB (C4E04_11450).
Step 3: N-Carbamoyl-L-aspartate <=> (S)-Dihydroorotate. (S)-Dihydroorotate + H2O <=> N-Carbamoyl-L-aspartate (R01993, EC 3.5.2.3). Catalysed by dihydroorotase: C4E04_06760, C4E04_11445, C4E04_18455.
Step 4: (S)-Dihydroorotate <=> Orotate. (S)-Dihydroorotate + Quinone <=> Orotate + Hydroquinone (R01868, EC 1.3.5.2). Catalysed by dihydroorotate dehydrogenase: C4E04_16685.
Step 5: Orotate + 5-Phospho-alpha-D-ribose 1-diphosphate <=> Orotidine 5'-phosphate. Orotidine 5'-phosphate + Diphosphate <=> Orotate + 5-Phospho-alpha-D-ribose 1-diphosphate (R01870, EC 2.4.2.10). Catalysed by orotate phosphoribosyltransferase: C4E04_12715.
Step 6: Orotidine 5'-phosphate => UMP. Orotidine 5'-phosphate <=> UMP + CO2 (R00965, EC 4.1.1.23). Catalysed by orotidine-5'-phosphate decarboxylase: C4E04_16065.

Further reactions:
  3-Ureidopropionate => beta-Alanine. 3-Ureidopropionate + H2O <=> beta-Alanine + CO2 + Ammonia (R00905, EC 3.5.1.6). Catalysed by beta-ureidopropionase / N-carbamoyl-L-amino-acid hydrolase: C4E04_04205, C4E04_14295.
  (R)-3-Ureidoisobutyrate => (R)-3-Amino-2-methylpropanoate. (R)-3-Ureidoisobutyrate + H2O <=> (R)-3-Amino-2-methylpropanoate + CO2 + Ammonia (R04666, EC 3.5.1.6). Catalysed by beta-ureidopropionase / N-carbamoyl-L-amino-acid hydrolase: C4E04_04205, C4E04_14295.
  Uracil => (Z)-3-Ureidoacrylate peracid. Uracil + Reduced FMN + Oxygen <=> (Z)-3-Ureidoacrylate peracid + FMN (R09936, EC 1.14.99.46). Catalysed by flavin reductase: C4E04_12870.
  3-Oxopropanoate => 3-Hydroxypropanoate. 3-Hydroxypropanoate + NADP+ <=> 3-Oxopropanoate + NADPH + H+ (R09289, EC 1.1.1.-). Catalysed by 3-hydroxypropanoate dehydrogenase: C4E04_19980.
  Uracil => UMP. UMP + Diphosphate <=> Uracil + 5-Phospho-alpha-D-ribose 1-diphosphate (R00966, EC 2.4.2.9). Catalysed by uracil phosphoribosyltransferase: C4E04_15480.
  UMP => Uridine. UMP + H2O <=> Uridine + Orthophosphate (R00963, EC 3.1.3.5). Catalysed by 5'/3'-nucleotidase: C4E04_07030, C4E04_12345; 5'-nucleotidase / UDP-sugar diphosphatase: C4E04_17545.
  dUMP => dUDP. ATP + dUMP <=> ADP + dUDP (R02098, EC 2.7.4.9). Catalysed by dTMP kinase: C4E04_10035.
  dUMP => Deoxyuridine. dUMP + H2O <=> Deoxyuridine + Orthophosphate (R02102, EC 3.1.3.5, 3.1.3.89). Catalysed by 5'/3'-nucleotidase: C4E04_07030, C4E04_12345; 5'-nucleotidase: C4E04_14385; 5'-nucleotidase / UDP-sugar diphosphatase: C4E04_17545.
  Deoxyuridine => dUMP. ATP + Deoxyuridine <=> ADP + dUMP (R02099, EC 2.7.1.21). Catalysed by thymidine kinase: C4E04_02120.
  Deoxyuridine <=> Uracil. Deoxyuridine + Orthophosphate <=> Uracil + 2-Deoxy-D-ribose 1-phosphate (R02484, EC 2.4.2.4). Catalysed by thymidine phosphorylase: deoA (C4E04_15515).
  dTMP => Thymidine. dTMP + H2O <=> Thymidine + Orthophosphate (R01569, EC 3.1.3.5, 3.1.3.89). Catalysed by 5'/3'-nucleotidase: C4E04_07030, C4E04_12345; 5'-nucleotidase: C4E04_14385; 5'-nucleotidase / UDP-sugar diphosphatase: C4E04_17545.
  Thymidine => dTMP. ATP + Thymidine <=> ADP + dTMP (R01567, EC 2.7.1.21). Catalysed by thymidine kinase: C4E04_02120.
  Thymidine <=> Thymine + 2-Deoxy-D-ribose 1-phosphate. Thymidine + Orthophosphate <=> Thymine + 2-Deoxy-D-ribose 1-phosphate (R01570, EC 2.4.2.4). Catalysed by thymidine phosphorylase: deoA.
  dTTP => dTMP. dTTP + H2O <=> dTMP + Diphosphate (R11323, EC 3.6.1.9, 3.6.1.-). Catalysed by nucleoside triphosphate diphosphatase: C4E04_10590; nucleoside triphosphate pyrophosphatase: C4E04_13185, C4E04_20495.
  UTP => UMP. UTP + H2O <=> UMP + Diphosphate (R00662, EC 3.6.1.9, 3.6.1.-). Catalysed by nucleoside triphosphate diphosphatase: C4E04_10590; nucleoside triphosphate pyrophosphatase: C4E04_13185, C4E04_20495.
  CTP => CMP. CTP + H2O <=> CMP + Diphosphate (R00515, EC 3.6.1.9, 3.6.1.-). Catalysed by nucleoside triphosphate diphosphatase: C4E04_10590; nucleoside triphosphate pyrophosphatase: C4E04_13185, C4E04_20495.
  CMP => Cytidine. CMP + H2O <=> Cytidine + Orthophosphate (R00511, EC 3.1.3.5). Catalysed by 5'/3'-nucleotidase: C4E04_07030, C4E04_12345; 5'-nucleotidase / UDP-sugar diphosphatase: C4E04_17545.
  CMP <=> CDP. ATP + CMP <=> ADP + CDP (R00512, EC 2.7.4.25). Catalysed by CMP/dCMP kinase: C4E04_15960.
  dCMP => Deoxycytidine. dCMP + H2O <=> Deoxycytidine + Orthophosphate (R01664, EC 3.1.3.5, 3.1.3.89). Catalysed by 5'/3'-nucleotidase: C4E04_07030, C4E04_12345; 5'-nucleotidase: C4E04_14385; 5'-nucleotidase / UDP-sugar diphosphatase: C4E04_17545.
  dCMP <=> dCDP. ATP + dCMP <=> ADP + dCDP (R01665, EC 2.7.4.25). Catalysed by CMP/dCMP kinase: C4E04_15960.
  2'-Deoxy-5-hydroxymethylcytidine-5'-diphosphate => 2'-Deoxy-5-hydroxymethylcytidine-5'-triphosphate. 2'-Deoxy-5-hydroxymethylcytidine-5'-diphosphate + ATP <=> 2'-Deoxy-5-hydroxymethylcytidine-5'-triphosphate + ADP (R00139, EC 2.7.4.6). Catalysed by nucleoside-diphosphate kinase: C4E04_12510.
  Deoxycytidine => Deoxyuridine. Deoxycytidine + H2O <=> Deoxyuridine + Ammonia (R02485, EC 3.5.4.5). Catalysed by cytidine deaminase: cdd (C4E04_15530).
  dCTP => dUTP. dCTP + H2O <=> dUTP + Ammonia (R02325, EC 3.5.4.13). Catalysed by dCTP deaminase: C4E04_16815.
  Cytidine => Uridine. Cytidine + H2O <=> Uridine + Ammonia (R01878, EC 3.5.4.5). Catalysed by cytidine deaminase: cdd.
  2',3'-Cyclic UMP => 3'-UMP. 2',3'-Cyclic UMP + H2O <=> 3'-UMP (R03538, EC 3.1.4.16). Catalysed by 2',3'-cyclic-nucleotide 2'-phosphodiesterase: C4E04_17200.
  3'-UMP => Uridine. 3'-UMP + H2O <=> Uridine + Orthophosphate (R01877, EC 3.1.3.6). Catalysed by 5'/3'-nucleotidase: C4E04_07030, C4E04_12345.
  2',3'-Cyclic CMP => 3'-CMP. 2',3'-Cyclic CMP + H2O <=> 3'-CMP (R03929, EC 3.1.4.16). Catalysed by 2',3'-cyclic-nucleotide 2'-phosphodiesterase: C4E04_17200.
  3'-CMP => Cytidine. 3'-CMP + H2O <=> Cytidine + Orthophosphate (R02370, EC 3.1.3.6). Catalysed by 5'/3'-nucleotidase: C4E04_07030, C4E04_12345.

Name of this pathway: Pyrimidine metabolism - Microvirga sp. 17 mud 1-3
KEGG pathway miv00240
Class: Metabolism > Nucleotide metabolism

Modules complete in this genome:
  Pyrimidine ribonucleotide biosynthesis, UMP => UDP/UTP,CDP/CTP (M00052)
  Deoxyribonucleotide biosynthesis, ADP/GDP/CDP/UDP => dATP/dGTP/dCTP/dUTP (M00053)
  Pyrimidine deoxyribonucleotide biosynthesis, UDP => dTTP (M00938)
